A KEGG organism pathway
Organism: Faecalibacterium taiwanense (Prokaryotes > Bacteria > Clostridia > Faecalibacterium)
The steps and any description are KEGG's general ones. This genome's genes are matched to them by orthology.
Only part of this genome's gene assignments is listed here.

## Reaction sequence 1 (genes listed for only part of it)
1) L-Aspartate => 4-Phospho-L-aspartate. ATP + L-Aspartate <=> ADP + 4-Phospho-L-aspartate (R00480, EC 2.7.2.4). Catalysed by aspartate kinase: PXT33_009550.
2) 4-Phospho-L-aspartate => L-Aspartate 4-semialdehyde. L-Aspartate 4-semialdehyde + Orthophosphate + NADP+ <=> 4-Phospho-L-aspartate + NADPH + H+ (R02291, EC 1.2.1.11). Catalysed by aspartate-semialdehyde dehydrogenase: asd (PXT33_008160).
3) L-Aspartate 4-semialdehyde <=> L-Homoserine. Reaction R01773 or R01775.
4) L-Homoserine => O-Phospho-L-homoserine. ATP + L-Homoserine <=> ADP + O-Phospho-L-homoserine (R01771, EC 2.7.1.39). Catalysed by homoserine kinase: thrB (PXT33_009555).
5) O-Phospho-L-homoserine => L-Threonine. O-Phospho-L-homoserine + H2O <=> L-Threonine + Orthophosphate (R01466, EC 4.2.3.1). Catalysed by threonine synthase: thrC (PXT33_008480).

## Further reactions
Glycine <=> L-Serine. 5,10-Methylenetetrahydrofolate + Glycine + H2O <=> Tetrahydrofolate + L-Serine (R00945, EC 2.1.2.1). Catalysed by glycine hydroxymethyltransferase: glyA (PXT33_008325).
L-Serine => Pyruvate. L-Serine <=> Pyruvate + Ammonia (R00220, EC 4.3.1.17, 4.3.1.19). Catalysed by L-serine dehydratase: sdaAA (PXT33_000140), sdaAB (PXT33_000145); threonine dehydratase: ilvA (PXT33_003485).
3-Phosphonooxypyruvate <=> O-Phospho-L-serine. O-Phospho-L-serine + 2-Oxoglutarate <=> 3-Phosphonooxypyruvate + L-Glutamate (R04173, EC 2.6.1.52). Catalysed by phosphoserine aminotransferase: serC (PXT33_002770).
L-Threonine <=> Glycine. L-Threonine <=> Glycine + Acetaldehyde (R00751, EC 4.1.2.48). Catalysed by threonine aldolase: PXT33_012030.
Glycine <=> L-Allothreonine. L-Allothreonine <=> Glycine + Acetaldehyde (R06171, EC 4.1.2.48). Catalysed by threonine aldolase: PXT33_012030.
L-Threonine => 2-Oxobutanoate. L-Threonine <=> 2-Oxobutanoate + Ammonia (R00996, EC 4.3.1.19). Catalysed by threonine dehydratase: ilvA.
2-Phospho-D-glycerate <=> 3-Phospho-D-glycerate (R01518, EC 5.4.2.12). Catalysed by 2,3-bisphosphoglycerate-independent phosphoglycerate mutase: gpmI (PXT33_010130).

This pathway is Glycine, serine and threonine metabolism - Faecalibacterium taiwanense.
KEGG pathway ftk00260
Class: Metabolism > Amino acid metabolism

Serine is derived from 3-phospho-D-glycerate, an intermediate of glycolysis, and glycine is derived from serine. Threonine is an essential amino acid, which animals cannot synthesize. In bacteria and plants, threonine is derived from aspartate.
